Tricin biosynthesis

Organism: Triticum aestivum
Source: Plant Reactome R-TAE-9609573; GO: flavonoid biosynthetic process (GO:0009813)

Inferred computationally, by protein orthology, from the curated rice pathway; names of forms and residue numbers follow that pathway's proteins.

Part of: Secondary metabolism

Steps (the source gives no order; links and order are inferred where one step's product is used by another):

Step 1. Desaturation of Naringenin
Reaction: naringenin + 2OG + O2 → apigenin + SUCCA + H2O + CO2
Compartment: cytosol
Catalyst: Homologues of CYP93G1, flavone synthase activity (EC 1.14.20.5)
Where:
  naringenin = (S)-naringenin
  2OG = 2-oxoglutarate(2-)
  SUCCA = succinate(2-)
  Homologues of CYP93G1 = any of TraesCS2A02G044900, LOC123043285, LOC123051157
Followed by: step 2

Step 2. Conversion of apigenein to luteolin
Reaction: NADPH + apigenin + O2 → H2O + luteolin + NADP+
Compartment: cytosol
Followed by: step 3

Step 3. Conversion of luteolin to chrysoeriol
Reaction: luteolin + AdoMet → Chrysoeriol + AdoHcy
Compartment: cytosol
Where:
  AdoMet = S-adenosyl-L-methionine zwitterion
  Chrysoeriol = 4',5,7-trihydroxy-3'-methoxyflavone
  AdoHcy = S-adenosyl-L-homocysteine zwitterion
Followed by: step 4

Step 4. Conversion of chrysoeriol to selgin
Reaction: Chrysoeriol + O2 + NADPH → H2O + Selgin + NADP+
Compartment: cytosol
Catalyst: Homologues of CYP75B4 [endoplasmic reticulum membrane], flavonoid 3'-monooxygenase activity (EC 1.14.14.82)
Where:
  Selgin = 3'-O-methyltricetin
  Homologues of CYP75B4 = any of TraesCS6A02G012600, TraesCS6D02G015200, LOC123148568, LOC123167460, LOC123133137, LOC123162411
Followed by: step 5

Step 5. Conversion of selgin to tricin
Reaction: Selgin + AdoMet → Tricin + AdoHcy
Compartment: cytosol
Catalyst: Homologues of ROMT-9, obsolete luteolin O-methyltransferase activity (EC 2.1.1.42)
Where:
  Tricin = 3',5'-di-O-methyltricetin
  Homologues of ROMT-9 = any of LOC123123472, LOC123164941, LOC123126145, LOC123168065, LOC100125708, LOC780608, LOC123050874, LOC123172266, LOC123063735, LOC123115577, LOC123187158, LOC123167493, OMT1, LOC123115575, TraesCSU02G152500, LOC123043328, LOC542948, LOC123043005, LOC123043331, LOC123081042, LOC123129898, LOC100125743, TraesCS1A02G407500, TraesCS4A02G344100, LOC123051182, LOC123147740, TraesCS1D02G359500

Participating genes (36): LOC100125708, LOC100125743, LOC123043005, LOC123043285, LOC123043328, LOC123043331, LOC123050874, LOC123051157, LOC123051182, LOC123063735, LOC123081042, LOC123115575, LOC123115577, LOC123123472, LOC123126145, LOC123129898, LOC123133137, LOC123147740, LOC123148568, LOC123162411, LOC123164941, LOC123167460, LOC123167493, LOC123168065, LOC123172266, LOC123187158, LOC542948, LOC780608, OMT1, TraesCS1A02G407500, TraesCS1D02G359500, TraesCS2A02G044900, TraesCS4A02G344100, TraesCS6A02G012600, TraesCS6D02G015200, TraesCSU02G152500